EMBL GEMs Leifsonia xyli SE134: Transport, Inner Membrane
Organism: Leifsonia xyli SE134
91 reactions and 58 genes.
The model file names no subsystems; reactions are grouped by the subsystem or pathway that their identifiers have in BiGG, VMH, KEGG or MetaCyc, so a group may be only a fragment of its pathway.

1. 1,2 diacylglycerol transport via flipping (periplasm to cytoplasm, n-C16:0) (12DGR160tipp)
   1,2-Diacyl-sn-glycerol (dihexadecanoyl, n-C16:0) [periplasm] → 1,2-Diacyl-sn-glycerol (dihexadecanoyl, n-C16:0) [cytosol]

2. 2-Acyl-sn-glycero-3-phosphoethanolamine (n-C12:0) transporter via facilitated diffusion (periplasm) (2AGPE120tipp)
   2-Acyl-sn-glycero-3-phosphoethanolamine (n-C12:0) [periplasm] → 2-Acyl-sn-glycero-3-phosphoethanolamine (n-C12:0) [cytosol]

3. 2-Acyl-sn-glycero-3-phosphoethanolamine (n-C14:0) transporter via facilitated diffusion (periplasm) (2AGPE140tipp)
   2-Acyl-sn-glycero-3-phosphoethanolamine (n-C14:0) [periplasm] → 2-Acyl-sn-glycero-3-phosphoethanolamine (n-C14:0) [cytosol]

4. 2-Acyl-sn-glycero-3-phosphoethanolamine (n-C14:1) transporter via facilitated diffusion (periplasm) (2AGPE141tipp)
   2-Acyl-sn-glycero-3-phosphoethanolamine (n-C14:1) [periplasm] → 2-Acyl-sn-glycero-3-phosphoethanolamine (n-C14:1) [cytosol]

5. 2-Acyl-sn-glycero-3-phosphoethanolamine (n-C16:0) transporter via facilitated diffusion (periplasm) (2AGPE160tipp)
   2-Acyl-sn-glycero-3-phosphoethanolamine (n-C16:0) [periplasm] → 2-Acyl-sn-glycero-3-phosphoethanolamine (n-C16:0) [cytosol]

6. 2-Acyl-sn-glycero-3-phosphoethanolamine (n-C16:1) transporter via facilitated diffusion (periplasm) (2AGPE161tipp)
   2-Acyl-sn-glycero-3-phosphoethanolamine (n-C16:1) [periplasm] → 2-Acyl-sn-glycero-3-phosphoethanolamine (n-C16:1) [cytosol]

7. 2-Acyl-sn-glycero-3-phosphoethanolamine (n-C18:0) transporter via facilitated diffusion (periplasm) (2AGPE180tipp)
   2-Acyl-sn-glycero-3-phosphoethanolamine (n-C18:0) [periplasm] → 2-Acyl-sn-glycero-3-phosphoethanolamine (n-C18:0) [cytosol]

8. 2-Acyl-sn-glycero-3-phosphoethanolamine (n-C18:1) transporter via facilitated diffusion (periplasm) (2AGPE181tipp)
   2-Acyl-sn-glycero-3-phosphoethanolamine (n-C18:1) [periplasm] → 2-Acyl-sn-glycero-3-phosphoethanolamine (n-C18:1) [cytosol]

9. 2-Acyl-sn-glycero-3-phosphoglycerol (n-C12:0) transporter via facilitated diffusion (periplasm) (2AGPG120tipp)
   2-Acyl-sn-glycero-3-phosphoglycerol (n-C12:0) [periplasm] → 2-Acyl-sn-glycero-3-phosphoglycerol (n-C12:0) [cytosol]

10. 2-Acyl-sn-glycero-3-phosphoglycerol (n-C14:0) transporter via facilitated diffusion (periplasm) (2AGPG140tipp)
   2-Acyl-sn-glycero-3-phosphoglycerol (n-C14:0) [periplasm] → 2-Acyl-sn-glycero-3-phosphoglycerol (n-C14:0) [cytosol]

11. 2-Acyl-sn-glycero-3-phosphoglycerol (n-C14:1) transporter via facilitated diffusion (periplasm) (2AGPG141tipp)
   2-Acyl-sn-glycero-3-phosphoglycerol (n-C14:1) [periplasm] → 2-Acyl-sn-glycero-3-phosphoglycerol (n-C14:1) [cytosol]

12. 2-Acyl-sn-glycero-3-phosphoglycerol (n-C16:0) transporter via facilitated diffusion (periplasm) (2AGPG160tipp)
   2-Acyl-sn-glycero-3-phosphoglycerol (n-C16:0) [periplasm] → 2-Acyl-sn-glycero-3-phosphoglycerol (n-C16:0) [cytosol]

13. 2-Acyl-sn-glycero-3-phosphoglycerol (n-C16:1) transporter via facilitated diffusion (periplasm) (2AGPG161tipp)
   2-Acyl-sn-glycero-3-phosphoglycerol (n-C16:1) [periplasm] → 2-Acyl-sn-glycero-3-phosphoglycerol (n-C16:1) [cytosol]

14. 2-Acyl-sn-glycero-3-phosphoglycerol (n-C18:1) transporter via facilitated diffusion (periplasm) (2AGPG181tipp)
   2-Acyl-sn-glycero-3-phosphoglycerol (n-C18:1) [periplasm] → 2-Acyl-sn-glycero-3-phosphoglycerol (n-C18:1) [cytosol]

15. 3OXOADPt LPAREN pp RPAREN (3OXOADPt_pp)
   H+ [periplasm] + 3-Oxoadipate [periplasm] ⇌ H+ [cytosol] + 3-Oxoadipate [cytosol]
   Genes: WP_082888961.1

16. 4 hydroxyphenylacetate transport in via proton symport periplasm (4HOXPACt2pp)
   H+ [periplasm] + 4-Hydroxyphenylacetate [periplasm] → H+ [cytosol] + 4-Hydroxyphenylacetate [cytosol]

17. 2-oxoglutarate reversible transport via symport (periplasm) (AKGt2rpp)
   2-Oxoglutarate [periplasm] + H+ [periplasm] ⇌ 2-Oxoglutarate [cytosol] + H+ [cytosol]
   Genes: WP_082888961.1

18. D-alanyl-D-alanine (DalaDala) transport via ABC system (periplasm) (ALAALAabcpp)
   ATP [cytosol] + H2O [cytosol] + D-Alanyl-D-alanine [periplasm] → ADP [cytosol] + D-Alanyl-D-alanine [cytosol] + H+ [cytosol] + Phosphate [cytosol]
   Genes: (WP_064109047.1 and WP_064109048.1 and WP_064109420.1 and WP_064111195.1 and WP_064111196.1) or (WP_064109047.1 and WP_064109048.1 and WP_064109420.1 and WP_064111195.1 and WP_064111408.1)

19. Cellobiose transport via PEPPyr PTS (CELBpts)
   Phosphoenolpyruvate [cytosol] + Cellobiose [extracellular space] → Pyruvate [cytosol] + 6pgg c [cytosol]

20. L-Cysteinylglycine (Cys-Gly) transport via ABC system (periplasm) (CGLYabcpp)
   ATP [cytosol] + H2O [cytosol] + Cys-Gly [periplasm] → ADP [cytosol] + Cys-Gly [cytosol] + H+ [cytosol] + Phosphate [cytosol]
   Genes: (WP_064109047.1 and WP_064109048.1 and WP_064109420.1 and WP_064111195.1 and WP_064111196.1) or (WP_064109047.1 and WP_064109048.1 and WP_064109420.1 and WP_064111195.1 and WP_064111408.1)

21. Cytidine transport in via proton symport (periplasm) (CYTDt2pp)
   Cytidine [periplasm] + H+ [periplasm] ⇌ Cytidine [cytosol] + H+ [cytosol]

22. D-arabinose transport via proton antiport (periplasm) (DARBt3ipp)
   H+ [periplasm] + D Arabinose [cytosol] → H+ [cytosol] + D Arabinose [periplasm]
   Genes: WP_064109704.1 or WP_064110301.1

23. Iron (III) transport via ABC system (GTP) (periplasm) (FE3Gabcpp)
   GTP [cytosol] + H2O [cytosol] + Fe3+ [periplasm] → Fe3+ [cytosol] + GDP [cytosol] + H+ [cytosol] + Phosphate [cytosol]
   Genes: WP_064108855.1

24. D-galactose transport in via proton symport (periplasm) (GALt2pp)
   D-Galactose [periplasm] + H+ [periplasm] → D-Galactose [cytosol] + H+ [cytosol]
   Genes: WP_064110999.1

25. D-gluconate transport via proton symport, reversible (periplasm) (GLCNt2rpp)
   D-Gluconate [periplasm] + H+ [periplasm] ⇌ D-Gluconate [cytosol] + H+ [cytosol]
   Genes: WP_064111022.1

26. D-glucose transport in via proton symport (periplasm) (GLCt2pp)
   D-Glucose [periplasm] + H+ [periplasm] → D-Glucose [cytosol] + H+ [cytosol]
   Genes: WP_064110999.1

27. D-glucuronate transport via proton symport, reversible (periplasm) (GLCURt2rpp)
   D-Glucuronate [periplasm] + H+ [periplasm] ⇌ D-Glucuronate [cytosol] + H+ [cytosol]
   Genes: WP_064108659.1

28. 4-aminobutyrate/glutamate antiport (periplasm) (GLUABUTt7pp)
   4-Aminobutanoate [cytosol] + L-Glutamate [periplasm] ⇌ L-Glutamate [cytosol] + 4-Aminobutanoate [periplasm]
   Genes: WP_064110290.1

29. Glycerol transport via channel (periplasm) (GLYCtpp)
   Glycerol [cytosol] ⇌ Glycerol [periplasm]
   Genes: WP_064110234.1 or WP_082889025.1 (can also be spontaneous)

30. H2O transport via diffusion (periplasm) (H2Otpp)
   H2O [periplasm] ⇌ H2O [cytosol]
   Genes: WP_064110304.1 (can also be spontaneous)

31. Hexanoate transport via proton symport, reversible (periplasm) (HEXt2rpp)
   H+ [periplasm] + Hexanoate (n-C6:0) [periplasm] ⇌ H+ [cytosol] + Hexanoate (n-C6:0) [cytosol]

32. L-histidine transport via ABC system (periplasm) (HISabcpp), EC 3.6.3.21
   ATP [cytosol] + H2O [cytosol] + L-Histidine [periplasm] → ADP [cytosol] + H+ [cytosol] + L-Histidine [cytosol] + Phosphate [cytosol]
   Genes: WP_064112057.1 and WP_082888921.1

33. L-histidine reversible transport via proton symport (periplasm) (HISt2rpp)
   H+ [periplasm] + L-Histidine [periplasm] ⇌ H+ [cytosol] + L-Histidine [cytosol]
   Genes: WP_082888864.1

34. L-isoleucine transport via ABC system (periplasm) (ILEabcpp)
   ATP [cytosol] + H2O [cytosol] + L-Isoleucine [periplasm] → ADP [cytosol] + H+ [cytosol] + L-Isoleucine [cytosol] + Phosphate [cytosol]
   Genes: WP_064108734.1 and WP_064108735.1 and WP_064108736.1 and WP_064108737.1 and WP_064108738.1

35. L-isoleucine reversible transport via proton symport (periplasm) (ILEt2rpp)
   H+ [periplasm] + L-Isoleucine [periplasm] ⇌ H+ [cytosol] + L-Isoleucine [cytosol]

36. Lactose transport via proton aniport (periplasm) (LCTSt3ipp)
   Lactose [cytosol] + H+ [periplasm] → H+ [cytosol] + Lactose [periplasm]
   Genes: WP_064109704.1

37. L-leucine transport via ABC system (periplasm) (LEUabcpp)
   ATP [cytosol] + H2O [cytosol] + L-Leucine [periplasm] → ADP [cytosol] + H+ [cytosol] + L-Leucine [cytosol] + Phosphate [cytosol]
   Genes: WP_064108734.1 and WP_064108735.1 and WP_064108736.1 and WP_064108737.1 and WP_064108738.1

38. Manganese (Mn+2) transport in via proton symport (periplasm) (MNt2pp)
   H+ [periplasm] + Mn2+ [periplasm] → H+ [cytosol] + Mn2+ [cytosol]
   Genes: WP_064111006.1

39. Phosphatidate transport via ABC system (n-C14:1, periplasm) (PA141abcpp)
   ATP [cytosol] + H2O [cytosol] + 1,2-ditetradec-7-enoyl-sn-glycerol 3-phosphate [cytosol] → ADP [cytosol] + H+ [cytosol] + Phosphate [cytosol] + 1,2-ditetradec-7-enoyl-sn-glycerol 3-phosphate [periplasm]
   Genes: WP_064109723.1 or WP_064110688.1

40. Phosphatidate transport via ABC system (n-C18:1, periplasm) (PA181abcpp)
   ATP [cytosol] + H2O [cytosol] + 1,2-dioctadec-11-enoyl-sn-glycerol 3-phosphate [cytosol] → ADP [cytosol] + H+ [cytosol] + Phosphate [cytosol] + 1,2-dioctadec-11-enoyl-sn-glycerol 3-phosphate [periplasm]
   Genes: WP_064109723.1 or WP_064110688.1

41. Phenylacetic acid transport via sodium symport MSF (PACt3)
   Sodium [periplasm] + Phenylacetic acid [periplasm] ⇌ Sodium [cytosol] + Phenylacetic acid [cytosol]

42. Phosphatidylethanolamine transport via ABC system (n-C12:0, periplasm) (PE120abcpp)
   ATP [cytosol] + H2O [cytosol] + Phosphatidylethanolamine (didodecanoyl, n-C12:0) [cytosol] → ADP [cytosol] + H+ [cytosol] + Phosphate [cytosol] + Phosphatidylethanolamine (didodecanoyl, n-C12:0) [periplasm]
   Genes: WP_064109723.1 or WP_064110688.1

43. Phosphatidylethanolamine transport via ABC system (n-C14:0, periplasm) (PE140abcpp)
   ATP [cytosol] + H2O [cytosol] + Phosphatidylethanolamine (ditetradecanoyl, n-C14:0) [cytosol] → ADP [cytosol] + H+ [cytosol] + Phosphate [cytosol] + Phosphatidylethanolamine (ditetradecanoyl, n-C14:0) [periplasm]
   Genes: WP_064109723.1 or WP_064110688.1

44. Phosphatidylethanolamine transport via ABC system (n-C14:1, periplasm) (PE141abcpp)
   ATP [cytosol] + H2O [cytosol] + Phosphatidylethanolamine (ditetradec-7-enoyl, n-C14:1) [cytosol] → ADP [cytosol] + H+ [cytosol] + Phosphate [cytosol] + Phosphatidylethanolamine (ditetradec-7-enoyl, n-C14:1) [periplasm]
   Genes: WP_064109723.1 or WP_064110688.1

45. Phosphatidylethanolamine transport via ABC system (n-C16:0, periplasm) (PE160abcpp)
   ATP [cytosol] + H2O [cytosol] + Phosphatidylethanolamine (dihexadecanoyl, n-C16:0) [cytosol] → ADP [cytosol] + H+ [cytosol] + Phosphate [cytosol] + Phosphatidylethanolamine (dihexadecanoyl, n-C16:0) [periplasm]
   Genes: WP_064109723.1 or WP_064110688.1

46. Phosphatidylethanolamine transport via ABC system (n-C16:1, periplasm) (PE161abcpp)
   ATP [cytosol] + H2O [cytosol] + Phosphatidylethanolamine (dihexadec-9enoyl, n-C16:1) [cytosol] → ADP [cytosol] + H+ [cytosol] + Phosphate [cytosol] + Phosphatidylethanolamine (dihexadec-9enoyl, n-C16:1) [periplasm]
   Genes: WP_064109723.1 or WP_064110688.1

47. Phosphatidylethanolamine transport via ABC system (n-C18:0, periplasm) (PE180abcpp)
   ATP [cytosol] + H2O [cytosol] + Phosphatidylethanolamine (dioctadecanoyl, n-C18:0) [cytosol] → ADP [cytosol] + H+ [cytosol] + Phosphate [cytosol] + Phosphatidylethanolamine (dioctadecanoyl, n-C18:0) [periplasm]
   Genes: WP_064109723.1 or WP_064110688.1

48. Phosphatidylethanolamine transport via ABC system (n-C18:1, periplasm) (PE181abcpp)
   ATP [cytosol] + H2O [cytosol] + Phosphatidylethanolamine (dioctadec-11-enoyl, n-C18:1) [cytosol] → ADP [cytosol] + H+ [cytosol] + Phosphate [cytosol] + Phosphatidylethanolamine (dioctadec-11-enoyl, n-C18:1) [periplasm]
   Genes: WP_064109723.1 or WP_064110688.1

49. Phosphatidylglycerol transport via ABC system (n-C12:0, periplasm) (PG120abcpp)
   ATP [cytosol] + H2O [cytosol] + Phosphatidylglycerol (didodecanoyl, n-C12:0) [cytosol] → ADP [cytosol] + H+ [cytosol] + Phosphate [cytosol] + Phosphatidylglycerol (didodecanoyl, n-C12:0) [periplasm]
   Genes: WP_064109723.1 or WP_064110688.1

50. Phosphatidylglycerol transport via ABC system (n-C14:0, periplasm) (PG140abcpp)
   ATP [cytosol] + H2O [cytosol] + Phosphatidylglycerol (ditetradecanoyl, n-C14:0) [cytosol] → ADP [cytosol] + H+ [cytosol] + Phosphate [cytosol] + Phosphatidylglycerol (ditetradecanoyl, n-C14:0) [periplasm]
   Genes: WP_064109723.1 or WP_064110688.1

51. Phosphatidylglycerol transport via ABC system (n-C14:1, periplasm) (PG141abcpp)
   ATP [cytosol] + H2O [cytosol] + Phosphatidylglycerol (ditetradec-7-enoyl, n-C14:1) [cytosol] → ADP [cytosol] + H+ [cytosol] + Phosphate [cytosol] + Phosphatidylglycerol (ditetradec-7-enoyl, n-C14:1) [periplasm]
   Genes: WP_064109723.1 or WP_064110688.1

52. Phosphatidylglycerol transport via ABC system (n-C16:0, periplasm) (PG160abcpp)
   ATP [cytosol] + H2O [cytosol] + Phosphatidylglycerol (dihexadecanoyl, n-C16:0) [cytosol] → ADP [cytosol] + H+ [cytosol] + Phosphate [cytosol] + Phosphatidylglycerol (dihexadecanoyl, n-C16:0) [periplasm]
   Genes: WP_064109723.1 or WP_064110688.1

53. Phosphatidylglycerol transport via ABC system (n-C16:1, periplasm) (PG161abcpp)
   ATP [cytosol] + H2O [cytosol] + Phosphatidylglycerol (dihexadec-9-enoyl, n-C16:1) [cytosol] → ADP [cytosol] + H+ [cytosol] + Phosphate [cytosol] + Phosphatidylglycerol (dihexadec-9-enoyl, n-C16:1) [periplasm]
   Genes: WP_064109723.1 or WP_064110688.1

54. Phosphatidylglycerol transport via ABC system (n-C18:1, periplasm) (PG181abcpp)
   ATP [cytosol] + H2O [cytosol] + Phosphatidylglycerol (dioctadec-11-enoyl, n-C18:1) [cytosol] → ADP [cytosol] + H+ [cytosol] + Phosphate [cytosol] + Phosphatidylglycerol (dioctadec-11-enoyl, n-C18:1) [periplasm]
   Genes: WP_064109723.1 or WP_064110688.1

55. Phosphatidylglycerophosphate transport via ABC system (n-C16:0, periplasm) (PGP160abcpp)
   ATP [cytosol] + H2O [cytosol] + Phosphatidylglycerophosphate (dihexadecanoyl, n-C16:0) [cytosol] → ADP [cytosol] + H+ [cytosol] + Phosphate [cytosol] + Phosphatidylglycerophosphate (dihexadecanoyl, n-C16:0) [periplasm]
   Genes: WP_064109723.1 or WP_064110688.1

56. Protoheme transport via ABC system (periplasm) (PHEMEabcpp), EC 3.6.3.41
   ATP [cytosol] + H2O [cytosol] + Protoheme [cytosol] → ADP [cytosol] + H+ [cytosol] + Phosphate [cytosol] + Protoheme [periplasm]

57. Phosphate transport in via three Na+ symporter (periplasm) (PIt7ipp)
   3 Sodium [periplasm] + Phosphate [periplasm] → 3 Sodium [cytosol] + Phosphate [cytosol]

58. L-Prolinylglycine (Pro-Gly) transport via ABC system (periplasm) (PROGLYabcpp)
   ATP [cytosol] + H2O [cytosol] + L-Prolinylglycine [periplasm] → ADP [cytosol] + H+ [cytosol] + Phosphate [cytosol] + L-Prolinylglycine [cytosol]
   Genes: (WP_064109047.1 and WP_064109048.1 and WP_064109420.1 and WP_064111195.1 and WP_064111196.1) or (WP_064109047.1 and WP_064109048.1 and WP_064109420.1 and WP_064111195.1 and WP_064111408.1)

59. L-proline reversible transport via proton symport (periplasm) (PROt2rpp)
   H+ [periplasm] + L-Proline [periplasm] ⇌ H+ [cytosol] + L-Proline [cytosol]
   Genes: WP_064109984.1

60. Putrescine transport via ABC system (periplasm) (PTRCabcpp), EC 3.6.3.31
   ATP [cytosol] + H2O [cytosol] + Putrescine [periplasm] → ADP [cytosol] + H+ [cytosol] + Phosphate [cytosol] + Putrescine [cytosol]
   Genes: WP_064112180.1 or (WP_064108889.1 and WP_064110796.1 and WP_064110797.1 and WP_064110798.1)

61. Putrescine transport in via proton symport (PTRCt2pp)
   H+ [periplasm] + Putrescine [periplasm] → H+ [cytosol] + Putrescine [cytosol]
   Genes: WP_064112090.1

62. D-ribose transport via ABC system (periplasm) (RIBabcpp), EC 3.6.3.17
   ATP [cytosol] + H2O [cytosol] + D-Ribose [periplasm] → ADP [cytosol] + H+ [cytosol] + Phosphate [cytosol] + D-Ribose [cytosol]
   Genes: WP_082889089.1

63. Salmochelin S4 transport via ABC system periplasm (SALCHS4abcpp)
   ATP [cytosol] + H2O [cytosol] + Salmochelin-S4 [cytosol] → ADP [cytosol] + H+ [cytosol] + Phosphate [cytosol] + Salmochelin-S4 [periplasm]
   Genes: WP_064109723.1

64. Salicin transport via PEPPyr  periplasm (SALCptspp)
   Phosphoenolpyruvate [cytosol] + Salicin [periplasm] → Pyruvate [cytosol] + Salicin 6-phosphate [cytosol]

65. Shikimate transport in via proton symport (periplasm) (SKMt2pp)
   H+ [periplasm] + Shikimate [periplasm] → H+ [cytosol] + Shikimate [cytosol]
   Genes: WP_064108683.1 or WP_064109463.1

66. L-tyrosine reversible transport via proton symport (periplasm) (TYRt2rpp)
   H+ [periplasm] + L-Tyrosine [periplasm] ⇌ H+ [cytosol] + L-Tyrosine [cytosol]
   Genes: WP_082888864.1

67. UHBZ1t LPAREN pp RPAREN (UHBZ1t_pp)
   H+ [periplasm] + 4-Hydroxybenzoate [periplasm] ⇌ 4-Hydroxybenzoate [cytosol] + H+ [cytosol]
   Genes: WP_064108962.1

68. Uracil transport in via proton symport (periplasm) (URAt2pp)
   H+ [periplasm] + Uracil [periplasm] → H+ [cytosol] + Uracil [cytosol]
   Genes: WP_064111544.1

69. Urea transport via facilitate diffusion (periplasm) (UREAtpp)
   Urea [periplasm] ⇌ Urea [cytosol]
   Genes: WP_064110234.1 or WP_082889025.1

70. L-valine transport via ABC system (periplasm) (VALabcpp)
   ATP [cytosol] + H2O [cytosol] + L-Valine [periplasm] → ADP [cytosol] + H+ [cytosol] + Phosphate [cytosol] + L-Valine [cytosol]
   Genes: WP_064108734.1 and WP_064108735.1 and WP_064108736.1 and WP_064108737.1 and WP_064108738.1

71. L-valine reversible transport via proton symport (periplasm) (VALt2rpp)
   H+ [periplasm] + L-Valine [periplasm] ⇌ H+ [cytosol] + L-Valine [cytosol]

72. Xanthosine transport via proton symport (periplasm) (XTSNt2rpp)
   H+ [periplasm] + Xanthosine [periplasm] ⇌ H+ [cytosol] + Xanthosine [cytosol]

73. D-xylose transport via ABC system (periplasm) (XYLabcpp)
   ATP [cytosol] + H2O [cytosol] + D-Xylose [periplasm] → ADP [cytosol] + H+ [cytosol] + Phosphate [cytosol] + D-Xylose [cytosol]
   Genes: (WP_064110501.1 and WP_064110566.1 and WP_064110936.1) or (WP_064110566.1 and WP_064110936.1 and WP_064110937.1) or (WP_064110936.1 and WP_064110937.1 and WP_082889153.1)

74. L-arabinose transport via proton symport (periplasm) (ARBt2rpp)
   L-Arabinose [periplasm] + H+ [periplasm] ⇌ L-Arabinose [cytosol] + H+ [cytosol]

75. L-arabinose transport via proton antiport (periplasm) (ARBt3ipp)
   L-Arabinose [cytosol] + H+ [periplasm] → H+ [cytosol] + L-Arabinose [periplasm]
   Genes: WP_064109704.1

76. L-arginine transport via ABC system (periplasm) (ARGabcpp), EC 3.6.3.21
   ATP [cytosol] + H2O [cytosol] + L-Arginine [periplasm] → ADP [cytosol] + L-Arginine [cytosol] + H+ [cytosol] + Phosphate [cytosol]
   Genes: WP_064112057.1 and WP_082888921.1

77. L-arginine transport out via proton antiport (cytoplasm to periplasm) (ARGt3pp)
   L-Arginine [cytosol] + H+ [periplasm] → H+ [cytosol] + L-Arginine [periplasm]
   Genes: WP_064109563.1

78. L-cysteine uptake via ABC system (periplasm) (CYSabcpp), EC 3.6.3.21
   ATP [cytosol] + H2O [cytosol] + L-Cysteine [periplasm] → ADP [cytosol] + L-Cysteine [cytosol] + H+ [cytosol] + Phosphate [cytosol]
   Genes: WP_064110649.1 and WP_064112057.1 and WP_082888921.1

79. L-cysteine export via facilitated transport (CYStpp)
   L-Cysteine [cytosol] → L-Cysteine [periplasm]
   Genes: WP_064108692.1 or WP_064110073.1

80. Iron (II) transport via ABC system (GTP) (periplasm) (FE2Gabcpp)
   GTP [cytosol] + H2O [cytosol] + Fe2+ [periplasm] → Fe2+ [cytosol] + GDP [cytosol] + H+ [cytosol] + Phosphate [cytosol]
   Genes: WP_064108855.1

81. Iron(II) transport out via antiport (periplasm) (FE2t4pp)
   Fe2+ [cytosol] + H+ [periplasm] + Potassium [periplasm] → H+ [cytosol] + Potassium [cytosol] + Fe2+ [periplasm]

82. Glutathione export via ABC system (cytoplasm to periplasm) (GTHRDabc2pp)
   ATP [cytosol] + Reduced glutathione [cytosol] + H2O [cytosol] → ADP [cytosol] + H+ [cytosol] + Phosphate [cytosol] + Reduced glutathione [periplasm]
   Genes: WP_064110688.1

83. Reduced glutathione via ABC system (periplasm) (GTHRDabcpp)
   ATP [cytosol] + H2O [cytosol] + Reduced glutathione [periplasm] → ADP [cytosol] + Reduced glutathione [cytosol] + H+ [cytosol] + Phosphate [cytosol]
   Genes: (WP_064109046.1 and WP_064109047.1 and WP_064111193.1 and WP_064112136.1) or (WP_064109046.1 and WP_064109049.1 and WP_064111193.1 and WP_064111194.1) or (WP_064109046.1 and WP_064111193.1 and WP_064111194.1 and WP_064112136.1)

84. L-lysine transport via ABC system (periplasm) (LYSabcpp), EC 3.6.3.21
   ATP [cytosol] + H2O [cytosol] + L-Lysine [periplasm] → ADP [cytosol] + H+ [cytosol] + L-Lysine [cytosol] + Phosphate [cytosol]
   Genes: WP_064112057.1 and WP_082888921.1

85. L-lysine transport out via proton antiport (cytoplasm to periplasm) (LYSt3pp)
   L-Lysine [cytosol] + H+ [periplasm] → H+ [cytosol] + L-Lysine [periplasm]
   Genes: WP_064109563.1 or WP_064111977.1

86. Melibiose transport in via symport (periplasm) (MELIBt2pp)
   H+ [periplasm] + Melibiose [periplasm] → H+ [cytosol] + Melibiose [cytosol]
   Genes: WP_064111582.1 or WP_064112087.1

87. Melibiose transport in via antiport (periplasm) (MELIBt3ipp)
   Melibiose [cytosol] + H+ [periplasm] → H+ [cytosol] + Melibiose [periplasm]
   Genes: WP_064109704.1

88. Spermidine transport via ABC system (periplasm) (SPMDabcpp), EC 3.6.3.31
   ATP [cytosol] + H2O [cytosol] + Spermidine [periplasm] → ADP [cytosol] + H+ [cytosol] + Phosphate [cytosol] + Spermidine [cytosol]
   Genes: WP_064108889.1 and WP_064110796.1 and WP_064110797.1 and WP_064110798.1

89. Spermidine transport out via proton antiport (periplasm) (SPMDt3pp)
   Spermidine [cytosol] + H+ [periplasm] → H+ [cytosol] + Spermidine [periplasm]

90. L-threonine transport via ABC system (periplasm) (THRabcpp)
   ATP [cytosol] + H2O [cytosol] + L-Threonine [periplasm] → ADP [cytosol] + H+ [cytosol] + Phosphate [cytosol] + L-Threonine [cytosol]
   Genes: WP_064108734.1 and WP_064108735.1 and WP_064108736.1 and WP_064108737.1 and WP_064108738.1

91. L-threonine efflux transport via proton antiport (periplasm) (THRt2pp)
   L-Threonine [cytosol] + H+ [periplasm] → H+ [cytosol] + L-Threonine [periplasm]
   Genes: WP_064109170.1

Genes: WP_082888961.1, WP_064109047.1, WP_064109048.1, WP_064109420.1, WP_064111195.1, WP_064111196.1, WP_064111408.1, WP_064109704.1, WP_064112057.1, WP_082888921.1, WP_064109563.1, WP_064110649.1, WP_064108692.1, WP_064110073.1, WP_064110301.1, WP_064108855.1, WP_064110999.1, WP_064111022.1, WP_064108659.1, WP_064110290.1, WP_064110234.1, WP_082889025.1, WP_064110688.1, WP_064109046.1, WP_064111193.1, WP_064112136.1, WP_064109049.1, WP_064111194.1, WP_064110304.1, WP_082888864.1, WP_064108734.1, WP_064108735.1, WP_064108736.1, WP_064108737.1, WP_064108738.1, WP_064111977.1, WP_064111582.1, WP_064112087.1, WP_064111006.1, WP_064109723.1, WP_064109984.1, WP_064112180.1, WP_064108889.1, WP_064110796.1, WP_064110797.1, WP_064110798.1, WP_064112090.1, WP_082889089.1, WP_064108683.1, WP_064109463.1, WP_064109170.1, WP_064108962.1, WP_064111544.1, WP_064110501.1, WP_064110566.1, WP_064110936.1, WP_064110937.1, WP_082889153.1